A KEGG organism pathway
Organism: Lentisphaerae bacterium WC36 (Prokaryotes > Bacteria > Lentisphaerota > unclassified Lentisphaerota)
Derived from the reference map by orthology, which does not show that the pathway is active here.
Only part of this genome's gene assignments is listed here.

Reactions:
  Acetyl-CoA => Malonyl-CoA. ATP + Acetyl-CoA + HCO3- <=> ADP + Orthophosphate + Malonyl-CoA (R00742, EC 6.4.1.2). Catalysed by acetyl-CoA carboxylase, biotin carboxylase subunit: accC (LJT99_12040); acetyl-CoA carboxylase carboxyl transferase subunit beta: accD (LJT99_13710); acetyl-CoA carboxylase biotin carboxyl carrier protein: accB (LJT99_12045).
  Fumarate <=> (S)-Malate. (S)-Malate <=> Fumarate + H2O (R01082, EC 4.2.1.2). Catalysed by fumarate hydratase, class II: fumC (LJT99_05460).
  Acetyl-CoA => Pyruvate. 2 Reduced ferredoxin + Acetyl-CoA + CO2 + 2 H+ <=> 2 Oxidized ferredoxin + Pyruvate + CoA (R01196, EC 1.2.7.1). Catalysed by pyruvate-ferredoxin/flavodoxin oxidoreductase: nifJ (LJT99_03670).
  Acetyl-CoA => Pyruvate. Pyruvate + CoA + Oxidized flavodoxin <=> Acetyl-CoA + CO2 + Reduced flavodoxin (R10866, EC 1.2.8.1). Catalysed by pyruvate-ferredoxin/flavodoxin oxidoreductase: nifJ.
  Pyruvate => Phosphoenolpyruvate. ATP + Pyruvate + H2O <=> AMP + Phosphoenolpyruvate + Orthophosphate (R00199, EC 2.7.9.2). Catalysed by pyruvate, water dikinase: LJT99_04555.
  Pyruvate => Phosphoenolpyruvate. ATP + Pyruvate + Orthophosphate <=> AMP + Phosphoenolpyruvate + Diphosphate (R00206, EC 2.7.9.1). Catalysed by pyruvate, orthophosphate dikinase: ppdK (LJT99_08850).
  Pyruvate => Oxaloacetate. ATP + Pyruvate + HCO3- <=> ADP + Orthophosphate + Oxaloacetate (R00344, EC 6.4.1.1). Catalysed by pyruvate carboxylase subunit B: LJT99_11260.
  2-Oxoglutarate => Isocitrate. Isocitrate + NADP+ <=> 2-Oxoglutarate + CO2 + NADPH + H+ (R00267, EC 1.1.1.42). Catalysed by isocitrate dehydrogenase: icd (LJT99_14315).
  10-Formyltetrahydrofolate => 5,10-Methenyltetrahydrofolate. 5,10-Methenyltetrahydrofolate + H2O <=> 10-Formyltetrahydrofolate + H+ (R01655, EC 3.5.4.9). Catalysed by methylenetetrahydrofolate dehydrogenase (NADP+) / methenyltetrahydrofolate cyclohydrolase: folD (LJT99_12120).
  5,10-Methenyltetrahydrofolate => 5,10-Methylenetetrahydrofolate. 5,10-Methylenetetrahydrofolate + NADP+ <=> 5,10-Methenyltetrahydrofolate + NADPH (R01220, EC 1.5.1.5). Catalysed by methylenetetrahydrofolate dehydrogenase (NADP+) / methenyltetrahydrofolate cyclohydrolase: folD.
  Acetyl-CoA <=> Acetyl phosphate. Acetyl-CoA + Orthophosphate <=> CoA + Acetyl phosphate (R00230, EC 2.3.1.8). Catalysed by phosphate acetyltransferase: pta (LJT99_03955).

Name of this pathway: Carbon fixation pathways in prokaryotes - Lentisphaerae bacterium WC36
KEGG pathway lbac00720
Class: Metabolism > Energy metabolism

Carbon fixation is an important pathway for autotrophs living in various environments. Plants and cyanobacteria fix CO2 as organic compounds using solar energy mainly by the reductive pentose phosphate cycle (also called Calvin cycle, Calvin-Benson cycle, or Calvin-Benson-Bassham cycle). There are, at least, five additional carbon fixation pathways known to exist in autotrophic bacteria and archaea, which differ in reducing compounds, energy source, and oxygen sensitivity of enzymes. (i) The reductive citric acid cycle (Arnon-Buchanan cycle) is found in microaerophiles and anaerobes, such as green sulfur bacteria. In one complete turn of this cycle, four molecules of CO2 are fixed by the enzymes that are sensitive to oxygen, resulting in the production of one molecule of oxaloacetate, which is itself an intermediate of the cycle. (ii) The reductive acetyl-CoA pathway (Wood-Ljungdahl pathway) is found in strictly anaerobic bacteria and archaea (Proteobacteria, Planctomycetes, Spirochaetes, and Euryarchaeota), some of which are methane-forming. A bifunctional enzyme, carbon monoxide dehydrogenase/acetyl-CoA synthase, catalyzes the reactions from CO2 to CO and from CO2 to a methyl group, and then to generate acetyl-CoA. (iii) The 3-hydroxypropionate bicycle is found in some green non-sulphur bacteria of the family Chloroflexaceae. In one complete turn of this bicycle, three molecules of bicarbonate are converted into one molecule of pyruvate. In addition, this bicycle provides the secondary benefit of useful intermediates for biosynthesis: acetyl-CoA, glyoxylate, and succinyl-CoA. (iv) The hydroxypropionate-hydroxybutyrate cycle is found in aerobic Crenarchaeota, Acidianus, Metallosphaera, and Sulfolobales. Some of the intermediates and the carboxylation reactions are the same as in the 3-hydroxypropionate bicycle. One complete turn of this cycle generates two molecules of acetyl-CoA, one of which is reutilized in the the cycle and the other is removed for cell material biosynthesis. (v) The dicarboxylate-hydroxybutyrate cycle was named after its intermediates: succinate (a kind of dicarboxylate) and hydroxybutyrate. This cycle has been found only in Ignicoccus hospitals, a strictly anaerobic hyperthermophilic archaea. Recent genome study suggests that this cycle may exist in Desulfurococcales (to which Ignicoccus belongs) and Thermoproteales (a taxon close to the origin of archaea). The first half of the cycle, from acetyl-CoA to succinate-CoA, corresponds to the reductive citric acid cycle and the latter half of the cycle, from succinate-CoA to two molecules of acetyl-CoA, corresponds to the hydroxypropionate-hydroxybutyrate cycle.

Modules complete in this genome:
  Phosphate acetyltransferase-acetate kinase pathway, acetyl-CoA => acetate (M00579)
